Organism: Phycomyces blakesleeanus NRRL 1555(-). Proteins placed by automatic annotation (unreviewed entries).

Other members. Genes: PHYBLDRAFT_133244 (A0A162PUT5)

Pathway: GDP-L-fucose biosynthesis via de novo pathway (nucleotide-sugar biosynthesis) in Phycomyces blakesleeanus NRRL 1555(-).
